Organism: Natronoglycomyces albus. Proteins placed by automatic annotation (unreviewed entries).

Member: D-alanine--D-alanine ligase (EC 6.3.2.4). Genes: ddl (JQS30_04120, A0A895XK28), ddl (JQS30_16735, A0A895XX71)
  2 D-alanine + ATP = D-alanyl-D-alanine + ADP + phosphate + H(+) [RHEA:11224]
Member: UDP-N-acetylmuramate dehydrogenase (EC 1.3.1.98). Genes: murB (JQS30_01205, A0A895XXI3)
  UDP-N-acetyl-alpha-D-muramate + NADP(+) = UDP-N-acetyl-3-O-(1-carboxyvinyl)-alpha-D-glucosamine + NADPH + H(+) [RHEA:12248]
Member: glutamate racemase (EC 5.1.1.3). Genes: murI (JQS30_03015, A0A895XJH0)
  L-glutamate = D-glutamate [RHEA:12813]
Member: UDP-N-acetylmuramoyl-L-alanine--D-glutamate ligase (EC 6.3.2.9). Genes: murD (JQS30_10635, A0A895XH63)
  UDP-N-acetyl-alpha-D-muramoyl-L-alanine + D-glutamate + ATP = UDP-N-acetyl-alpha-D-muramoyl-L-alanyl-D-glutamate + ADP + phosphate + H(+) [RHEA:16429]
Member: UDP-N-acetylglucosamine 1-carboxyvinyltransferase (EC 2.5.1.7). Genes: murA (JQS30_05835, A0A895XSD8)
  phosphoenolpyruvate + UDP-N-acetyl-alpha-D-glucosamine = UDP-N-acetyl-3-O-(1-carboxyvinyl)-alpha-D-glucosamine + phosphate [RHEA:18681]
Member: UDP-N-acetylmuramate--L-alanine ligase (EC 6.3.2.8). Genes: murC (JQS30_10620, A0A895XTQ9)
  UDP-N-acetyl-alpha-D-muramate + L-alanine + ATP = UDP-N-acetyl-alpha-D-muramoyl-L-alanine + ADP + phosphate + H(+) [RHEA:23372]
Member: UDP-N-acetylmuramoyl-L-alanyl-D-glutamate--2,6-diaminopimelate ligase (EC 6.3.2.13). Genes: murE (JQS30_10650, A0A895XPQ3)
  UDP-N-acetyl-alpha-D-muramoyl-L-alanyl-D-glutamate + meso-2,6-diaminopimelate + ATP = UDP-N-acetyl-alpha-D-muramoyl-L-alanyl-gamma-D-glutamyl-meso-2,6-diaminopimelate + ADP + phosphate + H(+) [RHEA:23676]
Member: UDP-N-acetylmuramoyl-tripeptide--D-alanyl-D-alanine ligase (EC 6.3.2.10). Genes: murF (JQS30_10645, A0A895XLG4)
  D-alanyl-D-alanine + UDP-N-acetyl-alpha-D-muramoyl-L-alanyl-gamma-D-glutamyl-meso-2,6-diaminopimelate + ATP = UDP-N-acetyl-alpha-D-muramoyl-L-alanyl-gamma-D-glutamyl-meso-2,6-diaminopimeloyl-D-alanyl-D-alanine + ADP + phosphate + H(+) [RHEA:28374]
Member: phospho-N-acetylmuramoyl-pentapeptide-transferase (EC 2.7.8.13). Genes: mraY (JQS30_10640, A0A895XRL7)
  UDP-N-acetyl-alpha-D-muramoyl-L-alanyl-gamma-D-glutamyl-meso-2,6-diaminopimeloyl-D-alanyl-D-alanine + di-trans,octa-cis-undecaprenyl phosphate = di-trans,octa-cis-undecaprenyl diphospho-N-acetyl-alpha-D-muramoyl-L-alanyl-D-glutamyl-meso-2,6-diaminopimeloyl-D-alanyl-D-alanine + UMP [RHEA:28386]
Member: undecaprenyldiphospho-muramoylpentapeptide beta-N-acetylglucosaminyltransferase (EC 2.4.1.227). Genes: murG (JQS30_10625, A0A895XML5)
  di-trans,octa-cis-undecaprenyl diphospho-N-acetyl-alpha-D-muramoyl-L-alanyl-D-glutamyl-meso-2,6-diaminopimeloyl-D-alanyl-D-alanine + UDP-N-acetyl-alpha-D-glucosamine = di-trans,octa-cis-undecaprenyl diphospho-[N-acetyl-alpha-D-glucosaminyl-(1->4)]-N-acetyl-alpha-D-muramoyl-L-alanyl-D-glutamyl-meso-2,6-diaminopimeloyl-D-alanyl-D-alanine + UDP + H(+) [RHEA:31227]
Member: lipid II isoglutaminyl synthase (glutamine-hydrolyzing) (EC 6.3.5.13); glutaminase (EC 3.5.1.2). Genes: gatD (JQS30_08710, A0A895XGB8)
  beta-D-GlcNAc-(1->4)-Mur2Ac(oyl-L-Ala-gamma-D-Glu-L-Lys-D-Ala-D-Ala)-di-trans,octa-cis-undecaprenyl diphosphate + L-glutamine + ATP + H2O = beta-D-GlcNAc-(1->4)-Mur2Ac(oyl-L-Ala-D-isoglutaminyl-L-Lys-D-Ala-D-Ala)-di-trans,octa-cis-undecaprenyl diphosphate + L-glutamate + ADP + phosphate + H(+) [RHEA:57928]
  L-glutamine + H2O = L-glutamate + NH4(+) [RHEA:15889]
Member: lipid II isoglutaminyl synthase (glutamine-hydrolyzing) (EC 6.3.5.13). Genes: murT (JQS30_08705, A0A895XN65)
  beta-D-GlcNAc-(1->4)-Mur2Ac(oyl-L-Ala-gamma-D-Glu-L-Lys-D-Ala-D-Ala)-di-trans,octa-cis-undecaprenyl diphosphate + L-glutamine + ATP + H2O = beta-D-GlcNAc-(1->4)-Mur2Ac(oyl-L-Ala-D-isoglutaminyl-L-Lys-D-Ala-D-Ala)-di-trans,octa-cis-undecaprenyl diphosphate + L-glutamate + ADP + phosphate + H(+) [RHEA:57928]
  beta-D-GlcNAc-(1->4)-Mur2Ac(oyl-L-Ala-gamma-D-Glu-L-Lys-D-Ala-D-Ala)-di-trans,octa-cis-undecaprenyl diphosphate + ATP = beta-D-GlcNAc-(1->4)-Mur2Ac(oyl-L-Ala-gamma-D-O-P-Glu-L-Lys-D-Ala-D-Ala)-di-trans,octa-cis-undecaprenyl diphosphate + ADP [RHEA:59488]
  beta-D-GlcNAc-(1->4)-Mur2Ac(oyl-L-Ala-gamma-D-O-P-Glu-L-Lys-D-Ala-D-Ala)-di-trans,octa-cis-undecaprenyl diphosphate + NH4(+) = beta-D-GlcNAc-(1->4)-Mur2Ac(oyl-L-Ala-D-isoglutaminyl-L-Lys-D-Ala-D-Ala)-di-trans,octa-cis-undecaprenyl diphosphate + phosphate + H(+) [RHEA:57932]
Other members. Genes: JQS30_10670 (A0A895XG06), JQS30_13250 (A0A895XIE9)

Pathway: peptidoglycan biosynthesis (cell wall biogenesis) in Natronoglycomyces albus.
